ADP-L-glycero-beta-D-manno-heptose biosynthesis in Yersinia canariae

Class: Nucleotide-sugar biosynthesis. Proteins placed by automatic annotation (unreviewed entries).

Sub-pathway: ADP-L-glycero-beta-D-manno-heptose from D-glycero-beta-D-manno-heptose 7-phosphate
Step 3 of 4: D-glycero-beta-D-manno-heptose 1-phosphate adenylyltransferase (EC 2.7.7.70); D-glycero-beta-D-manno-heptose-7-phosphate kinase (EC 2.7.1.167). Genes: hldE (F0T03_18785, A0A857F3N4)
  D-glycero-beta-D-manno-heptose 1-phosphate + ATP + H(+) = ADP-D-glycero-beta-D-manno-heptose + diphosphate [RHEA:27465]
  D-glycero-beta-D-manno-heptose 7-phosphate + ATP = D-glycero-beta-D-manno-heptose 1,7-bisphosphate + ADP + H(+) [RHEA:27473]
Step 4 of 4: ADP-glyceromanno-heptose 6-epimerase (EC 5.1.3.20). Genes: rfaD (F0T03_00370, A0A857ESP2)
  ADP-D-glycero-beta-D-manno-heptose = ADP-L-glycero-beta-D-manno-heptose [RHEA:17577]
